# Protein biosynthesis > ribosome biogenesis > small ribosomal subunit (SSU) > SSU processome > pre-40S ribosomal subunit nuclear assembly > assembly factor (FAP7)

Organism: Fragaria vesca
Source: MapMan bin assignment (PLAZA 5.0)

Genes assigned to this bin (1):
- FvH4_5g29720

Identifier: 17.1.3.2.1.15
Parent bin: Protein biosynthesis > ribosome biogenesis > small ribosomal subunit (SSU) > SSU processome > pre-40S ribosomal subunit nuclear assembly
